Pathway: type II interferon signaling pathway
Species: Chinchilla lanigera
Database: Rat Genome Database Pathway Ontology annotations
Description: Type II interferon, of which there is only one in humans, binds to distinct receptors that activate the Jak-Stat signaling pathway. It is known as interferon gamma signaling.
Identifier: PW:0000896
Parent terms: is a interferon mediated signaling pathway
Evidence codes: ISO sequence orthology

Genes annotated directly: ISO from PID (41):
Irf9, Map3k1, Camk2d, Crkl, Camk2g, Crebbp, Irf1, Map2k1, Map3k11, Jak2, Smad7, Prkcd, Camk2a, Calm1, Rap1a, Akt1, Ifng, Mapk3, Stat1, Jak1, Rap1b, Dapk1, Pias4, Pias1, Ptges2,
Il1b, Camk2b, Cbl, Ptpn11, Ep300, Socs1, Calm3, Pik3ca, Mtor, Ifngr1, Calm2, Pik3r1, Mapk1, Rapgef1, Cebpb, Stat3
